Organism: Roseimaritima multifibrata. Proteins placed by automatic annotation (unreviewed entries).

Sub-pathway: L-valine from pyruvate
Step 1 of 4: acetolactate synthase (EC 2.2.1.6). Genes: ilvH (FF011L_14570, A0A517MCU4), ilvB (FF011L_21810, A0A517MEU5)
  2 pyruvate + H(+) = (2S)-2-acetolactate + CO2 [RHEA:25249]
Step 2 of 4: ketol-acid reductoisomerase (NADP(+)) (EC 1.1.1.86); ketol-acid reductoisomerase [NAD(P)(+)] (EC 1.1.1.383). Genes: ilvC (FF011L_14560, A0A517MD50)
  (2R)-2,3-dihydroxy-3-methylbutanoate + NADP(+) = (2S)-2-acetolactate + NADPH + H(+) [RHEA:22068]
  (2R,3R)-2,3-dihydroxy-3-methylpentanoate + NADP(+) = (S)-2-ethyl-2-hydroxy-3-oxobutanoate + NADPH + H(+) [RHEA:13493]
Step 3 of 4: dihydroxy-acid dehydratase (EC 4.2.1.9). Genes: ilvD_2 (FF011L_50750, A0A517MNA9)
  (2R)-2,3-dihydroxy-3-methylbutanoate = 3-methyl-2-oxobutanoate + H2O [RHEA:24809]
  (2R,3R)-2,3-dihydroxy-3-methylpentanoate = (S)-3-methyl-2-oxopentanoate + H2O [RHEA:27694]
Step 4 of 4: branched-chain-amino-acid transaminase (EC 2.6.1.42). Genes: ilvE (FF011L_18740, A0A517ME09)
  L-isoleucine + 2-oxoglutarate = (S)-3-methyl-2-oxopentanoate + L-glutamate [RHEA:24801]
  L-leucine + 2-oxoglutarate = 4-methyl-2-oxopentanoate + L-glutamate [RHEA:18321]
  L-valine + 2-oxoglutarate = 3-methyl-2-oxobutanoate + L-glutamate [RHEA:24813]

Pathway: L-valine biosynthesis (amino-acid biosynthesis) in Roseimaritima multifibrata.
